Thiamine diphosphate biosynthesis in Nostoc flagelliforme CCNUN1

Class: Cofactor biosynthesis. Proteins placed by automatic annotation (unreviewed entries).

Sub-pathway: thiamine phosphate from 4-amino-2-methyl-5-diphosphomethylpyrimidine and 4-methyl-5-(2-phosphoethyl)-thiazole
Step 1 of 1: thiamine phosphate synthase (EC 2.5.1.3). Genes: thiE (COO91_04392, A0A2K8SSI2)
  4-methyl-5-(2-phosphooxyethyl)-thiazole + 4-amino-2-methyl-5-(diphosphooxymethyl)pyrimidine + H(+) = thiamine phosphate + diphosphate [RHEA:22328]
  2-(2-carboxy-4-methylthiazol-5-yl)ethyl phosphate + 4-amino-2-methyl-5-(diphosphooxymethyl)pyrimidine + 2 H(+) = thiamine phosphate + CO2 + diphosphate [RHEA:47848]
  2-[(2R,5Z)-2-carboxy-4-methylthiazol-5(2H)-ylidene]ethyl phosphate + 4-amino-2-methyl-5-(diphosphooxymethyl)pyrimidine + 2 H(+) = thiamine phosphate + CO2 + diphosphate [RHEA:47844]

Sub-pathway: thiamine diphosphate from thiamine phosphate
Step 1 of 1: thiamine-phosphate kinase (EC 2.7.4.16). Genes: thiL (COO91_05460, A0A2K8SVG1)
  thiamine phosphate + ATP = thiamine diphosphate + ADP [RHEA:15913]

Not placed at a step:
Member: phosphomethylpyrimidine synthase (EC 4.1.99.17). Genes: thiC (COO91_00496, A0A2K8SGV7)
  5-amino-1-(5-phospho-beta-D-ribosyl)imidazole + S-adenosyl-L-methionine = 4-amino-2-methyl-5-(phosphooxymethyl)pyrimidine + CO + 5'-deoxyadenosine + formate + L-methionine + 3 H(+) [RHEA:24840]
Member: thiazole synthase (EC 2.8.1.10). Genes: thiG (COO91_04352, A0A2K8SSD7)
  [ThiS sulfur-carrier protein]-C-terminal-Gly-aminoethanethioate + 2-iminoacetate + 1-deoxy-D-xylulose 5-phosphate = [ThiS sulfur-carrier protein]-C-terminal Gly-Gly + 2-[(2R,5Z)-2-carboxy-4-methylthiazol-5(2H)-ylidene]ethyl phosphate + 2 H2O + H(+) [RHEA:26297]
Member: aminopyrimidine aminohydrolase (EC 3.5.99.2). Genes: COO91_08442 (A0A2K8T3S7)
  4-amino-5-aminomethyl-2-methylpyrimidine + H2O = 4-amino-5-hydroxymethyl-2-methylpyrimidine + NH4(+) [RHEA:31799]
  thiamine + H2O = 5-(2-hydroxyethyl)-4-methylthiazole + 4-amino-5-hydroxymethyl-2-methylpyrimidine + H(+) [RHEA:17509]
